Organism: Cenchrus purpureus
Source: MapMan bin assignment (PLAZA 5.0)

Genes assigned to this bin (2):
- GWHGAORA048380
- GWHGAORA007420

MapMan bin: Carbohydrate metabolism > plastidial glycolysis > triosephosphate isomerase
Identifier: 3.12.3
Parent bin: Carbohydrate metabolism > plastidial glycolysis
